L-proline degradation into L-glutamate in Paenibacillus contaminans

Class: Amino-acid degradation. Proteins placed by automatic annotation (unreviewed entries).

Sub-pathway: L-glutamate from L-proline
Step 1 of 2: proline dehydrogenase (EC 1.5.5.2). Genes: DQG23_34645 (A0A329LXL2)
  L-proline + a quinone = (S)-1-pyrroline-5-carboxylate + a quinol + H(+) [RHEA:23784]
